2763671.3 (emmamglass/ProbioticsAndWomensHealth): Glycerolipid metabolism
Organism: Jingyaoa shaoxingensis
8 reactions and 15 genes.
The model file names no subsystems; reactions are grouped by the subsystem or pathway that their identifiers have in BiGG, VMH, KEGG or MetaCyc, so a group may be only a fragment of its pathway.
Identifiers like blab:EYS05_02130 are KEGG genes, often of other species, which seem to stand in for this genome's matching genes.

reaction | equation | compartment | EC | gene rule | PMID
rxn32139_c: D-Glyceraldehyde:Nad+ Oxidoreductase | D-Glyceraldehyde + H2O + NAD → Glycerate + NADH + 2 H+ | cytosol | 1.2.1.3 | blab:EYS05_02130 | -
rxn15469_c: Digalactosyl-diacylglycerol galactohydrolase | 2,3-Di-O-acyl-1-O-(6-O-alpha-D-galactosyl-beta-D-galactosyl)-D- glycerol + H2O ⇌ MGDG + alpha-D-Galactose | cytosol | 3.2.1.22 | anr:Ana3638_01260 or byl:A4V09_07585 or cbol:CGC65_00640 | -
rxn06850_c: Phosphatidylglycerol:Membrane-Derived-Oligosaccharide-D-Glucose Glycerophosphotransferase | Phosphatidylglycerol + Diglucosyl-diacylglycerol ⇌ Glycerophosphoglycoglycerolipid + 1,2-Diacyl-sn-glycerol | cytosol | 2.7.8.20 | play:DNR44_016455 or clb:Clo1100_3861 or pll:I858_003805 | -
rxn06139_c: ATP:1,2-diacylglycerol 3-phosphotransferase | ATP + 1,2-Diacyl-sn-glycerol ⇌ 1,2-diacyl-sn-glycerol 3-phosphate + ADP + H+ | cytosol | 2.7.1.107 | agn:AFK25_06645 or byl:A4V09_15440 or apr:Apre_0330 | -
rxn15667_c: Monoacylglycerol Acylhydrolase | Glyceride + H2O ⇌ Carboxylic acid + H+ + Glycerol | cytosol | 3.1.1.23, 3.1.1.79 | pom:MED152_09970 | -
rxn00762_c: Glycerol:Nad+ 2-Oxidoreductase | NAD + Glycerol ⇌ NADH + H+ + Glycerone | cytosol | 1.1.1.6 | capr:EQM14_03930 | -
rxn00615_c: ATP:glycerol 3-phosphotransferase | ATP + Glycerol ⇌ ADP + H+ + Glycerol-3-phosphate | cytosol | 2.7.1.30 | bhan:CGC63_08590 or bprs:CK3_07990 | -
rxn00610_c: Sn-Glycerol-3-Phosphate Phosphohydrolase | Glycerol-3-phosphate + H2O → Glycerol + Phosphate | cytosol | 3.1.3.21 | vig:BKP57_15180 | -

Genes: blab:EYS05_02130, anr:Ana3638_01260, byl:A4V09_07585, cbol:CGC65_00640, play:DNR44_016455, clb:Clo1100_3861, pll:I858_003805, agn:AFK25_06645, byl:A4V09_15440, apr:Apre_0330, vig:BKP57_15180, pom:MED152_09970, capr:EQM14_03930, bhan:CGC63_08590, bprs:CK3_07990